Pathway: Biotin metabolism - Desulfosudis oleivorans
KEGG pathway dol00780
Organism: Desulfosudis oleivorans (Prokaryotes > Bacteria > Thermodesulfobacteriota > Desulfosudis)
The steps and any description are KEGG's general ones. This genome's genes are matched to them by orthology.
Class: Metabolism > Metabolism of cofactors and vitamins

[Biotin biosynthesis, pimeloyl-ACP/CoA => biotin (module M00123, complete in this genome)]
(1) Pimeloyl-[acyl-carrier protein] => 8-Amino-7-oxononanoate. Pimeloyl-[acyl-carrier protein] + L-Alanine <=> 8-Amino-7-oxononanoate + Acyl-carrier protein + CO2 (R10124, EC 2.3.1.47). Catalysed by 8-amino-7-oxononanoate synthase: Dole_0680.
(2) New starting compound: Pimeloyl-CoA => 8-Amino-7-oxononanoate. Pimeloyl-CoA + L-Alanine <=> 8-Amino-7-oxononanoate + CoA + CO2 (R03210, EC 2.3.1.47). Catalysed by 8-amino-7-oxononanoate synthase: Dole_0680.
(3) 8-Amino-7-oxononanoate => 7,8-Diaminononanoate. S-Adenosyl-L-methionine + 8-Amino-7-oxononanoate <=> S-Adenosyl-4-methylthio-2-oxobutanoate + 7,8-Diaminononanoate (R03231, EC 2.6.1.62). Catalysed by adenosylmethionine---8-amino-7-oxononanoate aminotransferase: Dole_0679.
(4) 7,8-Diaminononanoate => Dethiobiotin. ATP + 7,8-Diaminononanoate + CO2 <=> ADP + Orthophosphate + Dethiobiotin (R03182, EC 6.3.3.3). Catalysed by dethiobiotin synthetase: Dole_0681.
(5) Dethiobiotin => Biotin. Dethiobiotin + Sulfur donor + 2 S-Adenosyl-L-methionine + 2 e- + 2 H+ <=> Biotin + 2 L-Methionine + 2 5'-Deoxyadenosine (R01078, EC 2.8.1.6). Catalysed by biotin synthase: Dole_0682, Dole_3188.

[Further reactions]
- 3-Ketoglutaryl-[acp] methyl ester => 3-Hydroxyglutaryl-[acp] methyl ester. 3-Ketoglutaryl-[acp] methyl ester + NADPH + H+ <=> 3-Hydroxyglutaryl-[acp] methyl ester + NADP+ (R10116, EC 1.1.1.100). Catalysed by 3-oxoacyl-[acyl-carrier protein] reductase: Dole_1608, Dole_2084, Dole_2622.
- 3-Hydroxyglutaryl-[acp] methyl ester => Enoylglutaryl-[acp] methyl ester. 3-Hydroxyglutaryl-[acp] methyl ester <=> Enoylglutaryl-[acp] methyl ester + H2O (R10117, EC 4.2.1.59). Catalysed by 3-hydroxyacyl-[acyl-carrier-protein] dehydratase: Dole_2841.
- 3-Ketopimeloyl-[acp] methyl ester => 3-Hydroxypimeloyl-[acp] methyl ester. 3-Ketopimeloyl-[acp] methyl ester + NADPH + H+ <=> 3-Hydroxypimeloyl-[acp] methyl ester + NADP+ (R10120, EC 1.1.1.100). Catalysed by 3-oxoacyl-[acyl-carrier protein] reductase: Dole_1608, Dole_2084, Dole_2622.
- 3-Hydroxypimeloyl-[acp] methyl ester => Enoylpimeloyl-[acp] methyl ester. 3-Hydroxypimeloyl-[acp] methyl ester <=> Enoylpimeloyl-[acp] methyl ester + H2O (R10121, EC 4.2.1.59). Catalysed by 3-hydroxyacyl-[acyl-carrier-protein] dehydratase: Dole_2841.
- 8-Amino-7-(carboxyamino)nonanoate => Dethiobiotin. 8-Amino-7-(carboxyamino)nonanoate + ATP <=> Dethiobiotin + ADP + Orthophosphate (R12934, EC 6.3.3.3). Catalysed by dethiobiotin synthetase: Dole_0681.
- Biotin => Biotinyl-5'-AMP. ATP + Biotin <=> Diphosphate + Biotinyl-5'-AMP (R01074, EC 6.3.4.15). Catalysed by BirA family transcriptional regulator, biotin operon repressor / biotin---[acetyl-CoA-carboxylase] ligase: Dole_0391.
- Biotinyl-5'-AMP => Holo-[carboxylase]. Biotinyl-5'-AMP + Apo-[carboxylase] <=> AMP + Holo-[carboxylase] (R05145, EC 6.3.4.15). Catalysed by BirA family transcriptional regulator, biotin operon repressor / biotin---[acetyl-CoA-carboxylase] ligase: Dole_0391.

[Modules complete in this genome]
- Biotin biosynthesis, pimeloyl-ACP/CoA => biotin (M00123)
